FMN biosynthesis in Caballeronia choica

Class: Cofactor biosynthesis. Proteins placed by automatic annotation (unreviewed entries).

Sub-pathway: FMN from riboflavin (ATP route)
Step 1 of 1: riboflavin kinase (EC 2.7.1.26); FAD synthase (EC 2.7.7.2). Genes: AWB68_05982 (A0A158KIW0)
  riboflavin + ATP = FMN + ADP + H(+) [RHEA:14357]
  FMN + ATP + H(+) = FAD + diphosphate [RHEA:17237]
